FMN biosynthesis in Isobaculum melis

Class: Cofactor biosynthesis. Proteins placed by automatic annotation (unreviewed entries).

Sub-pathway: FMN from riboflavin (ATP route)
Step 1 of 1: riboflavin kinase (EC 2.7.1.26); FAD synthase (EC 2.7.7.2). Genes: SAMN04488559_10573 (A0A1H9RTT9)
  riboflavin + ATP = FMN + ADP + H(+) [RHEA:14357]
  FMN + ATP + H(+) = FAD + diphosphate [RHEA:17237]
